Molybdopterin biosynthesis in Caldimonas caldifontis

Class: Cofactor biosynthesis. Proteins placed by automatic annotation (unreviewed entries).

Member: molybdopterin synthase (EC 2.8.1.12). Genes: C1704_01710 (A0A2S5SY90)
  2 [molybdopterin-synthase sulfur-carrier protein]-C-terminal-Gly-aminoethanethioate + cyclic pyranopterin phosphate + H2O = molybdopterin + 2 [molybdopterin-synthase sulfur-carrier protein]-C-terminal Gly-Gly + 2 H(+) [RHEA:26333]
Member: molybdopterin adenylyltransferase (EC 2.7.7.75). Genes: C1704_05970 (A0A2S5SW96)
  molybdopterin + ATP + H(+) = adenylyl-molybdopterin + diphosphate [RHEA:31331]
Member: molybdopterin molybdotransferase (EC 2.10.1.1). Genes: C1704_01720 (A0A2S5SXZ8), C1704_02095 (A0A2S5SYK5)
  adenylyl-molybdopterin + molybdate = Mo-molybdopterin + AMP + H(+) [RHEA:35047]
Member: GTP 3',8-cyclase (EC 4.1.99.22). Genes: moaA (C1704_02075, A0A2S5SY31)
  GTP + AH2 + S-adenosyl-L-methionine = (8S)-3',8-cyclo-7,8-dihydroguanosine 5'-triphosphate + 5'-deoxyadenosine + L-methionine + A + H(+) [RHEA:49576]
Member: cyclic pyranopterin monophosphate synthase (EC 4.6.1.17). Genes: moaC (C1704_16785, A0A2S5SQH3)
  (8S)-3',8-cyclo-7,8-dihydroguanosine 5'-triphosphate = cyclic pyranopterin phosphate + diphosphate [RHEA:49580]
